Secondary metabolism > terpenoids > carotenoid biosynthesis > xanthophylls > zeaxanthin epoxidase (ZEP)
Helianthus annuus, MapMan bin assignment (PLAZA 5.0)

Identifier: 9.1.6.2.3
Parent bin: Secondary metabolism > terpenoids > carotenoid biosynthesis > xanthophylls

Genes assigned to this bin (2):
- HanXRQChr12g0378831
- HanXRQChr04g0117341
